Tricarboxylic acid cycle in Hypsibius exemplaris

Class: Carbohydrate metabolism. Proteins placed by automatic annotation (unreviewed entries).

Sub-pathway: isocitrate from oxaloacetate
Step 1 of 2: citrate synthase (unknown stereospecificity) (EC 2.3.3.16); citrate (Si)-synthase (EC 2.3.3.1). Genes: BV898_06829 (A0A1W0WVG8)
  oxaloacetate + acetyl-CoA + H2O = citrate + CoA + H(+) [RHEA:16845]
Step 2 of 2: aconitate hydratase (EC 4.2.1.3). Genes: BV898_13233 (A0A1W0WBG3)
  citrate = D-threo-isocitrate [RHEA:10336]

Sub-pathway: succinate from succinyl-CoA (ligase route)
Step 1 of 1: succinate--CoA ligase (ADP-forming) (EC 6.2.1.5); succinate--CoA ligase (GDP-forming) (EC 6.2.1.4). Genes: BV898_13637 (A0A1W0WA80)
  succinate + ATP + CoA = succinyl-CoA + ADP + phosphate [RHEA:17661]
  GTP + succinate + CoA = succinyl-CoA + GDP + phosphate [RHEA:22120]
Step 1 of 1: succinate--CoA ligase (GDP-forming) (EC 6.2.1.4). Genes: BV898_02913 (A0A1W0X724)
  GTP + succinate + CoA = succinyl-CoA + GDP + phosphate [RHEA:22120]

Sub-pathway: fumarate from succinate (eukaryal route)
Step 1 of 1: succinate dehydrogenase (EC 1.3.5.1). Genes: BV898_12576 (A0A1W0WD63), BV898_02973 (A0A1W0X758)
  a quinone + succinate = fumarate + a quinol [RHEA:40523]

Not placed at a step:
Other members. Genes: BV898_00983 (A0A1W0XCX5)
